Organism: Populus alba x Populus glandulosa

Receptors in cell-cell communication lists:
1. Pag.A16G000180.1.v3.1: listed by PlantPhoneDB; from orthologs
2. Pag.A16G000180.2.v3.1: listed by PlantPhoneDB; from orthologs
3. Pag.A16G000180.6.v3.1: listed by PlantPhoneDB; from orthologs
4. Pag.A16G000180.8.v3.1: listed by PlantPhoneDB; from orthologs

Ligand: Pag.B06G001968.1.v3.1